Organism: Magnolia biondii
Source: MapMan bin assignment (PLAZA 5.0)

Genes assigned to this bin (2):
- MBI14_g18542_MAGBIO
- MBI05_g10363_MAGBIO

MapMan bin: RNA processing > messenger ribonucleoparticle (mRNP) export > TREX/THO mRNP trafficking complex > mRNA export adaptor activities > mRNA-binding adaptor (ALY/Tho4)
Identifier: 16.10.1.2.1
Parent bin: RNA processing > messenger ribonucleoparticle (mRNP) export > TREX/THO mRNP trafficking complex > mRNA export adaptor activities
